Organism: Lotus japonicus
Source: PlantRegMap
Method: promoter scan with the factor's binding motif, no further support

Genes with the motif in their promoter (868):
Lj0g3v0000409, Lj0g3v0001829, Lj0g3v0004079, Lj0g3v0006439, Lj0g3v0008349, Lj0g3v0009149, Lj0g3v0009169, Lj0g3v0010659, Lj0g3v0010819, Lj0g3v0012809, Lj0g3v0013549, Lj0g3v0013689, Lj0g3v0014289, Lj0g3v0016329, Lj0g3v0016339, Lj0g3v0018369, Lj0g3v0018679, Lj0g3v0019069, Lj0g3v0019759, Lj0g3v0022409, Lj0g3v0022719, Lj0g3v0024109, Lj0g3v0026769, Lj0g3v0033219, Lj0g3v0033769,
Lj0g3v0033959, Lj0g3v0034209, Lj0g3v0034269, Lj0g3v0038019, Lj0g3v0039119, Lj0g3v0039739, Lj0g3v0040399, Lj0g3v0040689, Lj0g3v0041259, Lj0g3v0044389, Lj0g3v0044409, Lj0g3v0044419, Lj0g3v0045059, Lj0g3v0045509, Lj0g3v0048319, Lj0g3v0049409, Lj0g3v0049699, Lj0g3v0050659, Lj0g3v0054559, Lj0g3v0056969, Lj0g3v0057129, Lj0g3v0057269, Lj0g3v0057909, Lj0g3v0058689, Lj0g3v0058909,
Lj0g3v0059459, Lj0g3v0059489, Lj0g3v0059689, Lj0g3v0060549, Lj0g3v0060999, Lj0g3v0062529, Lj0g3v0062689, Lj0g3v0063039, Lj0g3v0063149, Lj0g3v0063159, Lj0g3v0063289, Lj0g3v0063419, Lj0g3v0068139, Lj0g3v0071309, Lj0g3v0071539, Lj0g3v0074109, Lj0g3v0074969, Lj0g3v0077799, Lj0g3v0077889, Lj0g3v0078309, Lj0g3v0079129, Lj0g3v0079939, Lj0g3v0080629, Lj0g3v0080639, Lj0g3v0081829,
Lj0g3v0082949, Lj0g3v0083579, Lj0g3v0083939, Lj0g3v0085849, Lj0g3v0087729, Lj0g3v0087769, Lj0g3v0090069, Lj0g3v0092159, Lj0g3v0093979, Lj0g3v0094459, Lj0g3v0094889, Lj0g3v0094919, Lj0g3v0097469, Lj0g3v0097839, Lj0g3v0098649, Lj0g3v0098659, Lj0g3v0101539, Lj0g3v0101739, Lj0g3v0102889, Lj0g3v0104669, Lj0g3v0106709, Lj0g3v0107329, Lj0g3v0108009, Lj0g3v0108089, Lj0g3v0109629,
Lj0g3v0113199, Lj0g3v0113689, Lj0g3v0113699, Lj0g3v0116529, Lj0g3v0117329, Lj0g3v0117509, Lj0g3v0117519, Lj0g3v0117749, Lj0g3v0118659, Lj0g3v0118749, Lj0g3v0119719, Lj0g3v0120849, Lj0g3v0123579, Lj0g3v0127829, Lj0g3v0131389, Lj0g3v0132989, Lj0g3v0133579, Lj0g3v0134279, Lj0g3v0135099, Lj0g3v0136219, Lj0g3v0136649, Lj0g3v0136739, Lj0g3v0136819, Lj0g3v0136929, Lj0g3v0137129,
Lj0g3v0137559, Lj0g3v0137569, Lj0g3v0138419, Lj0g3v0141339, Lj0g3v0141539, Lj0g3v0142229, Lj0g3v0142749, Lj0g3v0143559, Lj0g3v0143839, Lj0g3v0145319, Lj0g3v0146089, Lj0g3v0147279, Lj0g3v0147789, Lj0g3v0147999, Lj0g3v0148079, Lj0g3v0148809, Lj0g3v0149959, Lj0g3v0151179, Lj0g3v0152179, Lj0g3v0153149, Lj0g3v0154289, Lj0g3v0154619, Lj0g3v0156679, Lj0g3v0156869, Lj0g3v0158059,
Lj0g3v0161139, Lj0g3v0163469, Lj0g3v0164229, Lj0g3v0167589, Lj0g3v0168119, Lj0g3v0170689, Lj0g3v0171509, Lj0g3v0173729, Lj0g3v0174619, Lj0g3v0175319, Lj0g3v0177229, Lj0g3v0178319, Lj0g3v0178919, Lj0g3v0179039, Lj0g3v0179599, Lj0g3v0179689, Lj0g3v0180399, Lj0g3v0181379, Lj0g3v0184659, Lj0g3v0184929, Lj0g3v0185779, Lj0g3v0186179, Lj0g3v0189659, Lj0g3v0190289, Lj0g3v0192129,
Lj0g3v0194799, Lj0g3v0195069, Lj0g3v0199119, Lj0g3v0201419, Lj0g3v0203509, Lj0g3v0203829, Lj0g3v0205239, Lj0g3v0205569, Lj0g3v0206379, Lj0g3v0207019, Lj0g3v0207789, Lj0g3v0208389, Lj0g3v0208739, Lj0g3v0210039, Lj0g3v0211049, Lj0g3v0211439, Lj0g3v0213429, Lj0g3v0214699, Lj0g3v0215379, Lj0g3v0216199, Lj0g3v0216999, Lj0g3v0217259, Lj0g3v0219039, Lj0g3v0221339, Lj0g3v0222119,
Lj0g3v0223269, Lj0g3v0223829, Lj0g3v0225779, Lj0g3v0226249, Lj0g3v0226509, Lj0g3v0226539, Lj0g3v0226589, Lj0g3v0227349, Lj0g3v0227529, Lj0g3v0229059, Lj0g3v0235299, Lj0g3v0236269, Lj0g3v0239499, Lj0g3v0243569, Lj0g3v0243619, Lj0g3v0244209, Lj0g3v0248339, Lj0g3v0248939, Lj0g3v0249509, Lj0g3v0251269, Lj0g3v0251319, Lj0g3v0253189, Lj0g3v0253499, Lj0g3v0255229, Lj0g3v0255339,
Lj0g3v0255559, Lj0g3v0256569, Lj0g3v0258009, Lj0g3v0258019, Lj0g3v0258139, Lj0g3v0258789, Lj0g3v0259439, Lj0g3v0261829, Lj0g3v0264079.2, Lj0g3v0265159, Lj0g3v0265379, Lj0g3v0265729, Lj0g3v0267689, Lj0g3v0268029, Lj0g3v0268169, Lj0g3v0268869, Lj0g3v0268879, Lj0g3v0270959, Lj0g3v0274319, Lj0g3v0274609, Lj0g3v0275679, Lj0g3v0277939, Lj0g3v0278699, Lj0g3v0278709, Lj0g3v0279439,
Lj0g3v0279529, Lj0g3v0279749, Lj0g3v0281279, Lj0g3v0281459, Lj0g3v0282189, Lj0g3v0283459, Lj0g3v0284649, Lj0g3v0285009, Lj0g3v0285889, Lj0g3v0287269, Lj0g3v0287279, Lj0g3v0288309, Lj0g3v0288349, Lj1g3v0037750, Lj1g3v0037770, Lj1g3v0084800, Lj1g3v0084830, Lj1g3v0112890, Lj1g3v0116580, Lj1g3v0116590, Lj1g3v0116610, Lj1g3v0250020, Lj1g3v0318240, Lj1g3v0415290, Lj1g3v0415500,
Lj1g3v0415510, Lj1g3v0416160, Lj1g3v0450150, Lj1g3v0593130, Lj1g3v0604800, Lj1g3v0627510, Lj1g3v0627520, Lj1g3v0672220, Lj1g3v0683910, Lj1g3v0683920, Lj1g3v0705440, Lj1g3v0764260, Lj1g3v0764270, Lj1g3v0841240, Lj1g3v0841470, Lj1g3v0841560, Lj1g3v0841580, Lj1g3v0897610, Lj1g3v0933370, Lj1g3v1019010, Lj1g3v1031180, Lj1g3v1039390, Lj1g3v1076690, Lj1g3v1091210, Lj1g3v1183530,
Lj1g3v1218990, Lj1g3v1289190, Lj1g3v1318300, Lj1g3v1376640, Lj1g3v1376660, Lj1g3v1385190, Lj1g3v1409280, Lj1g3v1527370, Lj1g3v1561400, Lj1g3v1638670, Lj1g3v1638680, Lj1g3v1648980, Lj1g3v1784250, Lj1g3v1784260, Lj1g3v1786300, Lj1g3v1787870, Lj1g3v1821090, Lj1g3v1821100, Lj1g3v1912860, Lj1g3v1991480, Lj1g3v1991800, Lj1g3v2036410, Lj1g3v2036680, Lj1g3v2126010, Lj1g3v2141080,
Lj1g3v2205340, Lj1g3v2312930, Lj1g3v2313070, Lj1g3v2315290, Lj1g3v2536130, Lj1g3v2580750, Lj1g3v2582340, Lj1g3v2585770, Lj1g3v2596940, Lj1g3v2626180, Lj1g3v2626190, Lj1g3v2627400, Lj1g3v2628710, Lj1g3v2646160, Lj1g3v2924190, Lj1g3v2941870, Lj1g3v2994560, Lj1g3v2995580, Lj1g3v3020980, Lj1g3v3021020, Lj1g3v3051600, Lj1g3v3063970, Lj1g3v3104080, Lj1g3v3150030, Lj1g3v3329770,
Lj1g3v3329850, Lj1g3v3330510, Lj1g3v3438850, Lj1g3v3441300, Lj1g3v3441510, Lj1g3v3458610, Lj1g3v3458730, Lj1g3v3530560, Lj1g3v3646400, Lj1g3v3646450, Lj1g3v3689950, Lj1g3v3690180, Lj1g3v3716650, Lj1g3v3718120, Lj1g3v3753770, Lj1g3v3765020, Lj1g3v3834020, Lj1g3v3834350, Lj1g3v3846940, Lj1g3v3847410, Lj1g3v3891980, Lj1g3v3902490, Lj1g3v3902520, Lj1g3v3902730, Lj1g3v3918010,
Lj1g3v3948120, Lj1g3v3948140, Lj1g3v4107000, Lj1g3v4129300, Lj1g3v4240040, Lj1g3v4302170, Lj1g3v4317510, Lj1g3v4404400, Lj1g3v4447010, Lj1g3v4483890, Lj1g3v4551130, Lj1g3v4579460, Lj1g3v4579580, Lj1g3v4580650, Lj1g3v4699740, Lj1g3v4714130, Lj1g3v4728910, Lj1g3v4729210, Lj1g3v4763570, Lj1g3v4764000, Lj1g3v4790840, Lj1g3v4804210, Lj1g3v4805270, Lj1g3v4918650, Lj1g3v4931270,
Lj1g3v4931650, Lj1g3v4931670, Lj1g3v4954980, Lj1g3v4954990, Lj1g3v4955000, Lj1g3v5020780, Lj1g3v5021230, Lj1g3v5033430, Lj1g3v5061270, Lj1g3v5062460, Lj2g3v0025850, Lj2g3v0092570, Lj2g3v0146700, Lj2g3v0167050, Lj2g3v0301190, Lj2g3v0303340, Lj2g3v0473860, Lj2g3v0523330, Lj2g3v0523370, Lj2g3v0631980, Lj2g3v0632730, Lj2g3v0632780, Lj2g3v0635120, Lj2g3v0635130, Lj2g3v0636340,
Lj2g3v0636350, Lj2g3v0661520, Lj2g3v0694590, Lj2g3v0911830, Lj2g3v0914620, Lj2g3v0932890, Lj2g3v0946330, Lj2g3v1022420, Lj2g3v1024250, Lj2g3v1034400, Lj2g3v1058250, Lj2g3v1068930, Lj2g3v1068940, Lj2g3v1080710, Lj2g3v1129580, Lj2g3v1226760, Lj2g3v1252500, Lj2g3v1252640, Lj2g3v1252650, Lj2g3v1252690, Lj2g3v1278970, Lj2g3v1280040, Lj2g3v1291110, Lj2g3v1349470, Lj2g3v1365820,
Lj2g3v1368210, Lj2g3v1369260, Lj2g3v1389330, Lj2g3v1389340, Lj2g3v1392660, Lj2g3v1402710, Lj2g3v1414850, Lj2g3v1415000, Lj2g3v1439520, Lj2g3v1497160, Lj2g3v1509540, Lj2g3v1510840, Lj2g3v1573020, Lj2g3v1599820, Lj2g3v1647770, Lj2g3v1647780, Lj2g3v1649200, Lj2g3v1659410, Lj2g3v1659420, Lj2g3v1659430, Lj2g3v1718690, Lj2g3v1803070, Lj2g3v1803080, Lj2g3v1828730, Lj2g3v1984360,
Lj2g3v1984620, Lj2g3v1984930, Lj2g3v2001410, Lj2g3v2001420, Lj2g3v2067630, Lj2g3v2124270, Lj2g3v2124820, Lj2g3v2136040, Lj2g3v2136050, Lj2g3v2183100, Lj2g3v2183150, Lj2g3v2184500, Lj2g3v2197640, Lj2g3v2314950, Lj2g3v2326330, Lj2g3v2541790, Lj2g3v2647190, Lj2g3v2748730, Lj2g3v2795590, Lj2g3v2831890, Lj2g3v2879440, Lj2g3v2879450, Lj2g3v2904570, Lj2g3v3007390, Lj2g3v3085380,
Lj2g3v3137150, Lj2g3v3149640, Lj2g3v3249980, Lj2g3v3319250, Lj2g3v3337320, Lj2g3v3337430, Lj2g3v3337440, Lj2g3v3337460, Lj2g3v3337470, Lj2g3v3337770, Lj2g3v3339530, Lj2g3v3339740, Lj2g3v3413350, Lj3g3v0044260, Lj3g3v0065560, Lj3g3v0115940, Lj3g3v0397190, Lj3g3v0421680, Lj3g3v0428610, Lj3g3v0428620, Lj3g3v0428820, Lj3g3v0428890, Lj3g3v0429280, Lj3g3v0429500, Lj3g3v0463500,
Lj3g3v0599530, Lj3g3v0600600, Lj3g3v0602620, Lj3g3v0602630, Lj3g3v0681790, Lj3g3v0718580, Lj3g3v0718590, Lj3g3v0718680, Lj3g3v0730330, Lj3g3v0744650, Lj3g3v0744810, Lj3g3v0797470, Lj3g3v0821270, Lj3g3v0824740, Lj3g3v0895930, Lj3g3v0917070, Lj3g3v0937770, Lj3g3v0948300, Lj3g3v0950160, Lj3g3v0950750, Lj3g3v0950910, Lj3g3v0966060, Lj3g3v0966480, Lj3g3v0966500, Lj3g3v1015450,
Lj3g3v1112940, Lj3g3v1133710, Lj3g3v1143740, Lj3g3v1314810, Lj3g3v1340300, Lj3g3v1343710, Lj3g3v1355880, Lj3g3v1422910, Lj3g3v1422940, Lj3g3v1545550, Lj3g3v1581540, Lj3g3v1618210, Lj3g3v1706710, Lj3g3v1729140, Lj3g3v1770600, Lj3g3v1770610, Lj3g3v1855350, Lj3g3v1933060, Lj3g3v1982360, Lj3g3v1983620, Lj3g3v1993850, Lj3g3v1993870, Lj3g3v2004940, Lj3g3v2004950, Lj3g3v2026010,
Lj3g3v2027480, Lj3g3v2027500, Lj3g3v2042220, Lj3g3v2054390, Lj3g3v2054420, Lj3g3v2058530, Lj3g3v2210440, Lj3g3v2224690, Lj3g3v2224700, Lj3g3v2236800, Lj3g3v2283440, Lj3g3v2318050, Lj3g3v2318200, Lj3g3v2532280, Lj3g3v2577220, Lj3g3v2590370, Lj3g3v2664370, Lj3g3v2664380, Lj3g3v2666490, Lj3g3v2693080, Lj3g3v2737370, Lj3g3v2742960, Lj3g3v2780530, Lj3g3v2780540, Lj3g3v2838520,
Lj3g3v2886940, Lj3g3v2906200, Lj3g3v2948580, Lj3g3v2993390, Lj3g3v3026780, Lj3g3v3026800, Lj3g3v3176260, Lj3g3v3237980, Lj3g3v3244190, Lj3g3v3281640, Lj3g3v3326040, Lj3g3v3337810, Lj3g3v3375770, Lj3g3v3617830, Lj3g3v3639590, Lj3g3v3639690, Lj3g3v3639850, Lj3g3v3639920, Lj3g3v3668680, Lj4g3v0070880, Lj4g3v0071010, Lj4g3v0095230, Lj4g3v0133560, Lj4g3v0153780, Lj4g3v0254210,
Lj4g3v0320550, Lj4g3v0337990, Lj4g3v0343340, Lj4g3v0450590, Lj4g3v0450710, Lj4g3v0450910, Lj4g3v0451330, Lj4g3v0462390, Lj4g3v0462660, Lj4g3v0472820, Lj4g3v0473670, Lj4g3v0484090, Lj4g3v0511330, Lj4g3v0513460, Lj4g3v0575380, Lj4g3v0620250, Lj4g3v0620670, Lj4g3v0620680, Lj4g3v0668150, Lj4g3v0707630, Lj4g3v0772160, Lj4g3v0816900, Lj4g3v0877680, Lj4g3v0878880, Lj4g3v0878920,
Lj4g3v0937740, Lj4g3v0975460, Lj4g3v1073540, Lj4g3v1097270, Lj4g3v1154440, Lj4g3v1189720, Lj4g3v1221460, Lj4g3v1223640, Lj4g3v1327770, Lj4g3v1328880, Lj4g3v1329270, Lj4g3v1335120, Lj4g3v1335430, Lj4g3v1388300, Lj4g3v1389170, Lj4g3v1389280, Lj4g3v1489340, Lj4g3v1534910, Lj4g3v1614610, Lj4g3v1680990, Lj4g3v1683060, Lj4g3v1773650, Lj4g3v1876840, Lj4g3v1877100, Lj4g3v1880470,
Lj4g3v1880920, Lj4g3v1881220, Lj4g3v1881780, Lj4g3v1896200, Lj4g3v1896570, Lj4g3v1968810, Lj4g3v2003020, Lj4g3v2016190, Lj4g3v2016200, Lj4g3v2020470, Lj4g3v2023740, Lj4g3v2121790, Lj4g3v2141380, Lj4g3v2214960, Lj4g3v2264000, Lj4g3v2267450, Lj4g3v2290290, Lj4g3v2294460, Lj4g3v2369440, Lj4g3v2376110, Lj4g3v2400820, Lj4g3v2412550, Lj4g3v2604480, Lj4g3v2604660, Lj4g3v2604670,
Lj4g3v2628720, Lj4g3v2689670, Lj4g3v2692420, Lj4g3v2704760, Lj4g3v2742770, Lj4g3v2785830, Lj4g3v2882170, Lj4g3v2883280, Lj4g3v2928740, Lj4g3v2951100, Lj4g3v2951110, Lj4g3v2991200, Lj4g3v3002290, Lj4g3v3015120, Lj4g3v3093920, Lj4g3v3093930, Lj4g3v3113470, Lj4g3v3113770, Lj4g3v3114730, Lj4g3v3114870, Lj4g3v3114880, Lj4g3v3115090, Lj4g3v3117380, Lj5g3v0035630, Lj5g3v0089470,
Lj5g3v0089480, Lj5g3v0108680, Lj5g3v0108730, Lj5g3v0109890, Lj5g3v0122190, Lj5g3v0144440, Lj5g3v0254470, Lj5g3v0254490, Lj5g3v0255640, Lj5g3v0255660, Lj5g3v0294910, Lj5g3v0296260, Lj5g3v0296270, Lj5g3v0308390, Lj5g3v0308400, Lj5g3v0409310, Lj5g3v0471470, Lj5g3v0526550, Lj5g3v0529240, Lj5g3v0614250, Lj5g3v0614850, Lj5g3v0615740, Lj5g3v0615750, Lj5g3v0615800, Lj5g3v0616050,
Lj5g3v0616350, Lj5g3v0616360, Lj5g3v0630310, Lj5g3v0655950, Lj5g3v0656970, Lj5g3v0656980, Lj5g3v0658260, Lj5g3v0658270, Lj5g3v0670730, Lj5g3v0681180, Lj5g3v0706540, Lj5g3v0706610, Lj5g3v0713350, Lj5g3v0747160, Lj5g3v0780720, Lj5g3v0805110, Lj5g3v0841190, Lj5g3v0841330, Lj5g3v0866950, Lj5g3v0867060, Lj5g3v0890510, Lj5g3v0921110, Lj5g3v0931480, Lj5g3v0988590, Lj5g3v0998630,
Lj5g3v1015420, Lj5g3v1062540, Lj5g3v1117150, Lj5g3v1129640, Lj5g3v1168390, Lj5g3v1171120, Lj5g3v1174410, Lj5g3v1176900, Lj5g3v1314560, Lj5g3v1353000, Lj5g3v1355040, Lj5g3v1359430, Lj5g3v1360500, Lj5g3v1463390, Lj5g3v1598440, Lj5g3v1598450, Lj5g3v1600750, Lj5g3v1615820, Lj5g3v1681400, Lj5g3v1696670, Lj5g3v1696880, Lj5g3v1696940, Lj5g3v1700480, Lj5g3v1725940, Lj5g3v1815210,
Lj5g3v1853170, Lj5g3v1875240, Lj5g3v2029520, Lj5g3v2045300, Lj5g3v2057520, Lj5g3v2088330, Lj5g3v2099470, Lj5g3v2099480, Lj5g3v2112030, Lj5g3v2112040, Lj5g3v2169410, Lj5g3v2182270, Lj5g3v2243540, Lj5g3v2266310, Lj5g3v2288910, Lj5g3v2288950, Lj5g3v2290090, Lj5g3v2300390, Lj6g3v0056720, Lj6g3v0108690, Lj6g3v0350640, Lj6g3v0412670, Lj6g3v0433930, Lj6g3v0435080, Lj6g3v0524060,
Lj6g3v0528470, Lj6g3v0550640, Lj6g3v0573200, Lj6g3v0753240, Lj6g3v0869180, Lj6g3v0898760, Lj6g3v0920280, Lj6g3v0925810, Lj6g3v0925930, Lj6g3v0936970, Lj6g3v1028700, Lj6g3v1028710, Lj6g3v1088780, Lj6g3v1088990, Lj6g3v1138630, Lj6g3v1174060, Lj6g3v1187420, Lj6g3v1356460, Lj6g3v1392540, Lj6g3v1470310, Lj6g3v1549220, Lj6g3v1604040, Lj6g3v1643270, Lj6g3v1676430, Lj6g3v1692420,
Lj6g3v1692830, Lj6g3v1692960, Lj6g3v1753020, Lj6g3v1766600, Lj6g3v1880030, Lj6g3v1887970, Lj6g3v1918260, Lj6g3v1945190, Lj6g3v1984570, Lj6g3v2006330, Lj6g3v2044610, Lj6g3v2193600, Lj6g3v2218080, Lj6g3v2218220, Lj6g3v2218880, Lj6g3v2218890, Lj6g3v2222100, Lj6g3v2232300

Regulon: Lj4g3v2282940 targets
